Organism: Sclerotinia sclerotiorum 1980 UF-70. Proteins placed by automatic annotation (unreviewed entries).

Other members. Genes: SS1G_02376 (A7EAP4), SS1G_02415 (A7EAT3), SS1G_09024 (A7EUL7)

Pathway: protein sumoylation (protein modification) in Sclerotinia sclerotiorum 1980 UF-70.
